Cell cycle organisation > mitosis and meiosis > sister chromatid separation > spindle assembly checkpoint machinery > checkpoint protein (MAD3/BUBR1)
Hordeum vulgare, MapMan bin assignment (PLAZA 5.0)

Identifier: 13.3.4.5.5
Parent bin: Cell cycle organisation > mitosis and meiosis > sister chromatid separation > spindle assembly checkpoint machinery

Genes assigned to this bin (2):
- Horvu_MOREX_6H01G226500
- Horvu_MOREX_5H01G247700
